DTTP biosynthesis in Albimonas donghaensis

Class: Pyrimidine metabolism. Proteins placed by automatic annotation (unreviewed entries).

Member: thymidylate synthase (FAD) (EC 2.1.1.148). Genes: thyX (SAMN05444336_11014, A0A1H3EHK2)
  dUMP + (6R)-5,10-methylene-5,6,7,8-tetrahydrofolate + NADPH + H(+) = dTMP + (6S)-5,6,7,8-tetrahydrofolate + NADP(+) [RHEA:29043]
